WNT6
Organism: Sus scrofa

Receptors in cell-cell communication lists:
FZD4: listed by ConnectomeDB2025; inferred from the human pair; PMID 31618077
FZD7: listed by ConnectomeDB2025; inferred from the human pair; PMID 27122540
LRP6: listed by ConnectomeDB2025; inferred from the human pair; PMID 20713706, 33545636